GMP biosynthesis in Cryoendolithus antarcticus

Class: Purine metabolism. Proteins placed by automatic annotation (unreviewed entries).

Sub-pathway: GMP from XMP (L-Gln route)
Step 1 of 1: GMP synthase (glutamine-hydrolyzing) (EC 6.3.5.2). Genes: B0A48_14048 (A0A1V8SMS8), B0A48_04743 (A0A1V8TD97)
  XMP + L-glutamine + ATP + H2O = GMP + L-glutamate + AMP + diphosphate + 2 H(+) [RHEA:11680]
